Organism: Exophiala xenobiotica. Proteins placed by automatic annotation (unreviewed entries).

Member: 3-hydroxyisobutyrate dehydrogenase (EC 1.1.1.31). Genes: PV05_00915 (A0A0D2EYB0)
  3-hydroxy-2-methylpropanoate + NAD(+) = 2-methyl-3-oxopropanoate + NADH + H(+) [RHEA:17681]

Pathway: L-valine degradation (amino-acid degradation) in Exophiala xenobiotica.
